Organism: Caballeronia glebae. Proteins placed by automatic annotation (unreviewed entries).

Sub-pathway: AMP from ADP
Step 1 of 1: adenylate kinase (EC 2.7.4.3). Genes: adk (AWB82_02272, A0A158AFV0)
  AMP + ATP = 2 ADP [RHEA:12973]

Sub-pathway: AMP from adenine
Step 1 of 1: adenine phosphoribosyltransferase (EC 2.4.2.7). Genes: apt (AWB82_05148, A0A158C9E3)
  AMP + diphosphate = 5-phospho-alpha-D-ribose 1-diphosphate + adenine [RHEA:16609]

Pathway: AMP biosynthesis via salvage pathway (purine metabolism) in Caballeronia glebae.
